Photosynthesis > photophosphorylation > photosystem II > photosynthetic acclimation > non-photochemical quenching (NPQ) > qE/qZ-type quenching > xanthophyll cycle > violaxanthin de-epoxidase (VDE)
Solanum lycopersicum, MapMan bin assignment (PLAZA 5.0)

Identifier: 1.1.1.5.3.1.2.1
Parent bin: Photosynthesis > photophosphorylation > photosystem II > photosynthetic acclimation > non-photochemical quenching (NPQ) > qE/qZ-type quenching > xanthophyll cycle

Genes assigned to this bin (1):
- VDE (violaxanthin de-epoxidase)
